EMBL GEMs Alteribacillus iranensis DSM 23995: Nucleotides
Organism: Alteribacillus iranensis DSM 23995
3 reactions and 3 genes.
The model file names no subsystems; reactions are grouped by the subsystem or pathway that their identifiers have in BiGG, VMH, KEGG or MetaCyc, so a group may be only a fragment of its pathway.

reaction | equation | compartment | EC | gene rule | PMID
ADKd: Adenylate kinase (d form) | DAMP + DATP <=> 2 DADP | cytosol | - | WP_091663637.1 | -
NDPK10: Nucleoside-diphosphate kinase (ATP dIDP) | ATP + DIDP => ADP + DITP | cytosol | 2.7.4.6 | WP_091656609.1 | -
SADT: Sulfate adenylyltransferase | ATP + H+ + Sulfate => Adenosine 5'-phosphosulfate + Diphosphate | cytosol | 2.7.7.4 | WP_091656904.1 | -